# Neuroactive ligand signaling - Carettochelys insculpta (pitted-shelled turtle)
KEGG pathway ciz04082
Organism: Carettochelys insculpta (pitted-shelled turtle) (Eukaryotes > Animals > Reptiles > Testudines)
Projected from a reference pathway through KEGG orthologs, so not all of it need apply to this organism.
Only part of this genome's gene assignments is listed here.
Class: Environmental Information Processing > Signaling molecules and interaction

Interactions and regulation (reference wiring, genes placed by orthology):
Key: -> activation, -| inhibition, => induced expression, =| repressed expression, --- binding, -+- dissociation, ..> indirect effect, -/- lost interaction, ... state change.
L-Glutamate is linked to GRM5, GRM2 group (GRM2, GRM3, GRM4, GRM7, GRM8, 142025031 [GRM6]), GRIN3A group (GRIN3A, GRIN3B, GRIN1, GRIN2A, GRIN2B, GRIN2C, GRIN2D), GRIA1 group (GRIA1, GRIA2, GRIA3, GRIA4), GRIK1 group (GRIK1, GRIK2, GRIK3, GRIK4, GRIK5) and SLC1A2 group (SLC1A2, SLC1A3, SLC1A7, 142024322 [SLC1A2], 142002177 [SLC1A6], 142002227 [SLC1A7]) (relation type not given)
GRM5 -> 142013404 [GNAQ]; GNAS
142013404 [GNAQ] -> PLCB4 group (PLCB4, PLCB1, PLCB2, PLCB3)
PLCB4 group is linked to PRKCA/PRKCB/PRKCG via Diacylglycerol
GNAS -> ADCY1 group (ADCY1, ADCY2, ADCY3, ADCY5, ADCY6, ADCY7, ADCY8, ADCY9, ADCY4)
ADCY1 group is linked to PRKACA/PRKACB via 3',5'-Cyclic AMP
GRM2 group -> GNB5 group (GNB5, GNAI3, GNAI2, GNAI1, GNB1, GNB2, GNG3, GNG4, GNG5, GNG7, GNG10, GNGT2, GNG13, GNG12, GNG8)
GNB5 group -| ADCY1 group
Calcium cation/Sodium cation is linked to GRIN3A group (relation type not given)
Sodium cation is linked to GRIA1 group (relation type not given)
L-Adrenaline/L-Noradrenaline is linked to ADRA1D/ADRA1B/ADRA1A, ADRB1/ADRB2, ADRA2A/ADRA2B/ADRA2C and SLC6A2 (relation type not given)
ADRA1D/ADRA1B/ADRA1A -> GNA11/142013404 [GNAQ]
GNA11/142013404 [GNAQ] -> PLCB4 group
ADRA2A/ADRA2B/ADRA2C -> GNB5 group
ADRB1/ADRB2 -> GNAS
L-Adrenaline/L-Noradrenaline is linked to SLC18A1/SLC18A2 (relation type not given)
Sodium cation/Calcium cation is linked to GRIK1 group (relation type not given)
L-Glutamate is linked to SLC17A6/SLC17A8/SLC17A7 (relation type not given)
Histamine is linked to HRH1, HRH2/142011939 [HRH2] and HRH4/HRH3/142020474 [HRH3] (relation type not given)
HRH4/HRH3/142020474 [HRH3] -> GNB5 group
HRH2/142011939 [HRH2] -> GNAS
HRH1 -> GNA11/142013404 [GNAQ]
Histamine is linked to SLC18A1/SLC18A2 (relation type not given)
4-Aminobutanoate is linked to GABBR2/GABBR1, GABRA5 group (GABRA5, GABRA2, GABRA4, GABRA3, GABRA6, GABRA1, GABRB3, GABRB1, GABRB2, GABRD, GABRE, GABRG3, GABRG1, GABRG2, GABRP, GABRQ) and SLC6A1 group (SLC6A1, SLC6A11, SLC6A12, SLC6A13, 142016607 [SLC6A1]) (relation type not given)
GABBR2/GABBR1 -> GNB5 group
Glycine is linked to GLRA1/GLRA3 and SLC6A5 (relation type not given)
Cl- is linked to GLRA1/GLRA3 (relation type not given)
4-Aminobutanoate is linked to SLC32A1/142010691 [SLC32A] (relation type not given)
ATP/ADP/UTP is linked to P2RY1 group (P2RY1, P2RY2, P2RY4, P2RY11, 142018350 [P2RY2]) (relation type not given)
P2RY1 group -> GNA11/142013404 [GNAQ]
ATP is linked to P2RY11 (relation type not given)
P2RY11 -> GNAS
Acetylcholine is linked to CHRM1/CHRM3/CHRM5, CHRM2/CHRM4 and CHRNA3 group (CHRNA3, CHRNA4, CHRFAM7A, CHRNB2, CHRNB4, CHRNA6, 142013333 [CHRNA7]) (relation type not given)
CHRM2/CHRM4 -> GNB5 group
CHRM1/CHRM3/CHRM5 -> GNA11/142013404 [GNAQ]
Glycine is linked to SLC32A1/142010691 [SLC32A] (relation type not given)
ADP/UDP-glucose is linked to P2RY13/P2RY12 (relation type not given)
P2RY13/P2RY12 -> GNB5 group
ATP is linked to P2RX2 group (P2RX2, P2RX3, P2RX4, P2RX5) (relation type not given)
ATP is linked to ADORA1/ADORA3 (relation type not given)
ADORA1/ADORA3 -> GNAS
Adenosine is linked to ADORA2A/ADORA2B/142004082 [ADORA2A] (relation type not given)
ADORA2A/ADORA2B/142004082 [ADORA2A] -> GNB5 group
Sodium cation/Calcium cation is linked to P2RX2 group (relation type not given)
ACHE/142024907 [ACHE] is linked to CHAT via Choline
CHAT is linked to SLC18A3 via Acetylcholine
Sodium cation/Calcium cation is linked to CHRNA3 group (relation type not given)
POMC -> MC3R/MC4R
MC3R/MC4R -> GNAS
Dopamine is linked to DRD1, DRD5/142004284 [DRD5] and DRD2/DRD3/DRD4 (relation type not given)
DRD1 -> 142013404 [GNAQ]
DRD2/DRD3/DRD4 -> GNB5 group
GNB5 group -| ADCY5
DRD5/142004284 [DRD5] -> GNAL/GNAS
GNAL/GNAS -> ADCY5
ADCY5 is linked to PRKACA/PRKACB via 3',5'-Cyclic AMP
Dopamine is linked to SLC18A1/SLC18A2 (relation type not given)
AGRP -| MC3R/MC4R
POMC -> OPRD1 group (OPRD1, OPRK1, OPRL1, OPRM1)
OPRD1 group -> GNB5 group
PDYN -> OPRD1 group
TAC4/TAC1 -> 142004190 [TACR1]
142004190 [TACR1] -> GNA11/142013404 [GNAQ]
Serotonin is linked to HTR2A/HTR2B/HTR2C, HTR6/HTR7/142011925 [HTR7], HTR1F group (HTR1F, HTR1E, HTR1B, HTR1A, HTR5A, 142017125 [HTR5]), 142020883 [HTR3] and SLC6A4/142022516 [SLC6A4] (relation type not given)
HTR1F group -> GNB5 group
HTR6/HTR7/142011925 [HTR7] -> GNAS
HTR2A/HTR2B/HTR2C -> GNA11/142013404 [GNAQ]
TAC1 -> TACR2
TACR2 -> GNA11/142013404 [GNAQ]
Sodium cation is linked to 142020883 [HTR3] (relation type not given)
Serotonin is linked to SLC18A1/SLC18A2 (relation type not given)

Genes:
CHAT (142015743): (RefSeq) choline O-acetyltransferase [K00623; EC 2.3.1.6]
ACHE (142005657): (RefSeq) acetylcholinesterase [K01049; EC 3.1.1.7]
142024907: LOW QUALITY PROTEIN: acetylcholinesterase-like [K01049; EC 3.1.1.7]
PRKCA (142023402): (RefSeq) protein kinase C alpha type isoform X1 [K02677; EC 2.7.11.13]
CHRM1 (142018811): muscarinic acetylcholine receptor M1 [K04129]
CHRM2 (142019656): muscarinic acetylcholine receptor M2 [K04130]
CHRM3 (142010331): muscarinic acetylcholine receptor M3 [K04131]
CHRM4 (142015451): muscarinic acetylcholine receptor M4 [K04132]
CHRM5 (142015353): muscarinic acetylcholine receptor M5 [K04133]
ADRA1A (142004323): adrenergic receptor alpha-1A [K04135]
ADRA1B (142021173): adrenergic receptor alpha-1B [K04136]
ADRA1D (142011934): adrenergic receptor alpha-1D [K04137]
ADRA2A (142015910): adrenergic receptor alpha-2A [K04138]
ADRA2B (142004325): adrenergic receptor alpha-2B [K04139]
ADRA2C (142012372): adrenergic receptor alpha-2C [K04140]
ADRB1 (142015562): adrenergic receptor beta-1 [K04141]
ADRB2 (142021041): adrenergic receptor beta-2 [K04142]
DRD1 (142021122): dopamine receptor D1 [K04144]
DRD2 (142001578): dopamine receptor D2 [K04145]
DRD3 (142011637): dopamine receptor D3 [K04146]
DRD4 (142013997): dopamine receptor D4 [K04147]
HRH1 (142019381): histamine receptor H1 [K04149]
142011939: histamine receptor H2 [K04150]
HRH2 (142021209): histamine receptor H2 [K04150]
HRH4 (142008264): histamine receptor H3 [K04151]
142020474: histamine receptor H3 [K04151]
HRH3 (142022231): histamine receptor H3 [K04151]
HTR1F (142006968): 5-hydroxytryptamine receptor 1 [K04153]
HTR1E (142010503): 5-hydroxytryptamine receptor 1 [K04153]
HTR1B (142010515): 5-hydroxytryptamine receptor 1 [K04153]
HTR1A (142013183): 5-hydroxytryptamine receptor 1 [K04153]
HTR2A (142005058): 5-hydroxytryptamine receptor 2 [K04157]
HTR2B (142018455): 5-hydroxytryptamine receptor 2 [K04157]
HTR2C (142020019): 5-hydroxytryptamine receptor 2 [K04157]
HTR5A (142008936): 5-hydroxytryptamine receptor 5 [K04161]
142017125: 5-hydroxytryptamine receptor 5 [K04161]
HTR6 (142001054): 5-hydroxytryptamine receptor 6 [K04162]
142011925: 5-hydroxytryptamine receptor 7 [K04163]
HTR7 (142015796): 5-hydroxytryptamine receptor 7 [K04163]
MC3R (142022199): melanocortin 3 receptor [K04201]
MC4R (142008685): melanocortin 4 receptor [K04202]
OPRD1 (142001201): delta-type opioid receptor [K04213]
OPRK1 (142008565): kappa-type opioid receptor [K04214]
OPRM1 (142010378): mu-type opioid receptor [K04215]
OPRL1 (142022101): nociceptin receptor [K04216]
142004190: tachykinin receptor 1 [K04222]
TACR2 (142015755): tachykinin receptor 2 [K04223]
ADORA1 (142001952): adenosine receptor A1 [K04265]
142004082: adenosine receptor A2a [K04266]
ADORA2A (142022561): adenosine receptor A2a [K04266]
ADORA2B (142023034): adenosine receptor A2b [K04267]
ADORA3 (142001994): adenosine receptor A3 [K04268]
P2RY2 (142003800): P2Y purinoceptor 2 [K04269]
142018350: P2Y purinoceptor 2 [K04269]
P2RY1 (142018554): P2Y purinoceptor 1 [K04270]
P2RY4 (142020211): P2Y purinoceptor 4 [K04271]
P2RY12 (142018444): P2Y purinoceptor 12 [K04298]
PRKACA (142002960): (RefSeq) cAMP-dependent protein kinase catalytic subunit alpha isoform X1 [K04345; EC 2.7.11.11]
PRKACB (142017429): (RefSeq) cAMP-dependent protein kinase catalytic subunit beta isoform X1 [K04345; EC 2.7.11.11]
GNG12 (142017841): guanine nucleotide-binding protein G(I)/G(S)/G(O) subunit gamma-12 [K04347]
GNB1 (142025616): guanine nucleotide-binding protein G(I)/G(S)/G(T) subunit beta-1 [K04536]
GNB2 (142005676): guanine nucleotide-binding protein G(I)/G(S)/G(T) subunit beta-2 [K04537]
GNB5 (142019481): guanine nucleotide-binding protein subunit beta-5 [K04539]
GNG3 (142018851): guanine nucleotide-binding protein G(I)/G(S)/G(O) subunit gamma-3 [K04540]
GNG4 (142010334): guanine nucleotide-binding protein G(I)/G(S)/G(O) subunit gamma-4 [K04541]
GNG5 (142017656): guanine nucleotide-binding protein G(I)/G(S)/G(O) subunit gamma-5 [K04542]
GNG7 (142002209): guanine nucleotide-binding protein G(I)/G(S)/G(O) subunit gamma-7 [K04543]
GNG8 (142024501): guanine nucleotide-binding protein G(I)/G(S)/G(O) subunit gamma-8 [K04544]
GNG10 (142013004): guanine nucleotide-binding protein G(I)/G(S)/G(O) subunit gamma-10 [K04545]
GNG13 (142021805): guanine nucleotide-binding protein G(I)/G(S)/G(O) subunit gamma-13 [K04547]
GNGT2 (142002842): guanine nucleotide-binding protein G(I)/G(S)/G(O) subunit gamma-T2 [K04549]
GRM5 (142004002): metabotropic glutamate receptor 5 [K04604]
GRM2 (142019260): metabotropic glutamate receptor 2 [K04605]
GRM3 (142007506): metabotropic glutamate receptor 3 [K04606]
GRM4 (142001730): metabotropic glutamate receptor 4 [K04607]
142025031: metabotropic glutamate receptor 6 [K04608]
GRM7 (142018857): metabotropic glutamate receptor 7 [K04609]
GRM8 (142007468): metabotropic glutamate receptor 8 [K04610]
GABBR2 (142008713): gamma-aminobutyric acid type B receptor [K04615]
GABBR1 (142024743): gamma-aminobutyric acid type B receptor [K04615]
GNAI3 (142002072): guanine nucleotide-binding protein G(i) subunit alpha [K04630]
GNAI2 (142018819): guanine nucleotide-binding protein G(i) subunit alpha [K04630]
GNAI1 (142024941): guanine nucleotide-binding protein G(i) subunit alpha [K04630]
GNAS (142022363): guanine nucleotide-binding protein G(s) subunit alpha [K04632]
GNAL (142009414): guanine nucleotide-binding protein G(olf) subunit alpha [K04633]
142013404: guanine nucleotide-binding protein G(q) subunit alpha [K04634]
GNA11 (142002082): guanine nucleotide-binding protein subunit alpha-11 [K04635]
CHRNA3 (142019886): nicotinic acetylcholine receptor alpha-3 [K04805]
CHRNA4 (142022013): nicotinic acetylcholine receptor alpha-4 [K04806]
CHRNA6 (142013332): nicotinic acetylcholine receptor alpha-6 [K04808]
142013333: nicotinic acetylcholine receptor alpha-7 [K04809]
CHRFAM7A (142019627): nicotinic acetylcholine receptor alpha-7 [K04809]
CHRNB2 (142003568): nicotinic acetylcholine receptor beta-2 [K04813]
CHRNB4 (142019505): nicotinic acetylcholine receptor beta-4 [K04815]
142020883: 5-hydroxytryptamine receptor 3A-like [K04819]
142016607: solute carrier family 6 (neurotransmitter transporter, GABA) member 1 [K05034]
SLC6A1 (142018772): solute carrier family 6 (neurotransmitter transporter, GABA) member 1 [K05034]
SLC6A2 (142020523): solute carrier family 6 (neurotransmitter transporter, noradrenalin) member 2 [K05035]
142022516: solute carrier family 6 (neurotransmitter transporter, serotonin) member 4 [K05037]
SLC6A4 (142023276): solute carrier family 6 (neurotransmitter transporter, serotonin) member 4 [K05037]
SLC6A5 (142015483): solute carrier family 6 (neurotransmitter transporter, glycine) member 5/9 [K05038]
SLC6A11 (142018866): solute carrier family 6 (neurotransmitter transporter, GABA) member 11 [K05044]
SLC6A12 (142019442): solute carrier family 6 (neurotransmitter transporter, betaine/GABA) member 12 [K05045]
SLC6A13 (142019441): solute carrier family 6 (neurotransmitter transporter, GABA) member 13 [K05046]
GABRA5 (142006810): gamma-aminobutyric acid receptor subunit alpha [K05175]
GABRA2 (142012022): gamma-aminobutyric acid receptor subunit alpha [K05175]
GABRA4 (142012023): gamma-aminobutyric acid receptor subunit alpha [K05175]
GABRA3 (142020398): gamma-aminobutyric acid receptor subunit alpha [K05175]
GABRA6 (142021031): gamma-aminobutyric acid receptor subunit alpha [K05175]
GABRA1 (142021033): gamma-aminobutyric acid receptor subunit alpha [K05175]
GABRB3 (142006809): gamma-aminobutyric acid receptor subunit beta [K05181]
GABRB1 (142012024): gamma-aminobutyric acid receptor subunit beta [K05181]
GABRB2 (142021053): gamma-aminobutyric acid receptor subunit beta [K05181]
GABRD (142025603): gamma-aminobutyric acid receptor subunit delta [K05184]
GABRE (142020381): gamma-aminobutyric acid receptor subunit epsilon [K05185]
GABRG3 (142006811): gamma-aminobutyric acid receptor subunit gamma [K05186]
GABRG1 (142012021): gamma-aminobutyric acid receptor subunit gamma [K05186]
GABRG2 (142020990): gamma-aminobutyric acid receptor subunit gamma [K05186]
GABRP (142021217): gamma-aminobutyric acid receptor subunit pi [K05189]
GABRQ (142020063): gamma-aminobutyric acid receptor subunit theta [K05192]
GLRA1 (142021157): glycine receptor alpha-1 [K05193]
GLRA3 (142012063): glycine receptor alpha-3 [K05195]
GRIA1 (142021301): glutamate receptor 1 [K05197]
GRIA2 (142012596): glutamate receptor 2 [K05198]
GRIA3 (142020335): glutamate receptor 3 [K05199]
GRIA4 (142004263): glutamate receptor 4 [K05200]
GRIK1 (142006937): glutamate receptor, ionotropic kainate 1 [K05201]
GRIK2 (142010483): glutamate receptor, ionotropic kainate 2 [K05202]
GRIK3 (142001425): glutamate receptor, ionotropic kainate 3 [K05203]
GRIK4 (142001692): glutamate receptor, ionotropic kainate 4 [K05204]
GRIK5 (142003581): glutamate receptor, ionotropic kainate 5 [K05205]
GRIN1 (142024112): glutamate receptor ionotropic, NMDA 1 [K05208]
GRIN2A (142021546): glutamate receptor ionotropic, NMDA 2A [K05209]
GRIN2B (142007321): glutamate receptor ionotropic, NMDA 2B [K05210]
GRIN2C (142023681): glutamate receptor ionotropic, NMDA 2C [K05211]
GRIN2D (142024212): glutamate receptor ionotropic, NMDA 2D [K05212]
GRIN3A (142012996): glutamate receptor ionotropic, NMDA 3A [K05213]
GRIN3B (142002218): glutamate receptor ionotropic, NMDA 3B [K05214]
P2RX2 (142022576): P2X purinoceptor 2 [K05216]
P2RX3 (142014051): P2X purinoceptor 3 [K05217]
P2RX4 (142022450): P2X purinoceptor 4 [K05218]
P2RX5 (142023067): P2X purinoceptor 5 [K05219]
POMC (142010633): proopiomelanocortin [K05228]
AGRP (142020919): agouti related protein [K05231]
TAC1 (142008880): tachykinin 1 [K05239]
TAC3 (142003306): tachykinin 3 [K05240]
TAC4 (142002852): tachykinin 4 [K05241]
SLC1A2 (142015433): solute carrier family 1 (glial high affinity glutamate transporter), member 2 [K05613]
142024322: solute carrier family 1 (glial high affinity glutamate transporter), member 2 [K05613]
SLC1A3 (142013223): solute carrier family 1 (glial high affinity glutamate transporter), member 3 [K05614]
142002177: solute carrier family 1 (high affinity glutamate/aspartate transporter), member 6 [K05617]
142002227: solute carrier family 1 (glutamate transporter), member 7 [K05618]
SLC1A7 (142017470): solute carrier family 1 (glutamate transporter), member 7 [K05618]
142004284: dopamine receptor D5 [K05840]
DRD5 (142011980): dopamine receptor D5 [K05840]
PLCB4 (142010188): (RefSeq) 1-phosphatidylinositol 4,5-bisphosphate phosphodiesterase beta-4 isoform X1 [K05858; EC 3.1.4.11]
PLCB1 (142010842): (RefSeq) 1-phosphatidylinositol 4,5-bisphosphate phosphodiesterase beta-1 isoform X1 [K05858; EC 3.1.4.11]
PLCB2 (142015360): (RefSeq) 1-phosphatidylinositol 4,5-bisphosphate phosphodiesterase beta-2 isoform X1 [K05858; EC 3.1.4.11]
PLCB3 (142019335): (RefSeq) 1-phosphatidylinositol 4,5-bisphosphate phosphodiesterase beta-3 isoform X1 [K05858; EC 3.1.4.11]
ADCY1 (142009672): (RefSeq) adenylate cyclase type 1 isoform X1 [K08041; EC 4.6.1.1]
ADCY2 (142009590): (RefSeq) adenylate cyclase type 2 [K08042; EC 4.6.1.1]
ADCY3 (142011633): (RefSeq) adenylate cyclase type 3 isoform X1 [K08043; EC 4.6.1.1]
ADCY4 (142004754): (RefSeq) adenylate cyclase type 4 isoform X1 [K08044; EC 4.6.1.1]
ADCY5 (142016775): (RefSeq) adenylate cyclase type 5 [K08045; EC 4.6.1.1]
ADCY6 (142002999): (RefSeq) adenylate cyclase type 6 [K08046; EC 4.6.1.1]
ADCY7 (142020752): (RefSeq) adenylate cyclase type 7 [K08047; EC 4.6.1.1]
ADCY8 (142008423): (RefSeq) adenylate cyclase type 8 [K08048; EC 4.6.1.1]
ADCY9 (142021503): (RefSeq) adenylate cyclase type 9 isoform X1 [K08049; EC 4.6.1.1]
SLC18A1 (142004229): MFS transporter, DHA1 family, solute carrier family 18 (vesicular amine transporter), member A1/2 [K08155]
SLC18A2 (142015880): MFS transporter, DHA1 family, solute carrier family 18 (vesicular amine transporter), member A1/2 [K08155]
P2RY11 (142003008): P2Y purinoceptor 11 [K08387]
P2RY13 (142018461): P2Y purinoceptor 13 [K08388]
SLC17A6 (142015481): MFS transporter, ACS family, solute carrier family 17 (sodium-dependent inorganic phosphate cotransporter), member 6/7/8 [K12302]
SLC17A8 (142017576): MFS transporter, ACS family, solute carrier family 17 (sodium-dependent inorganic phosphate cotransporter), member 6/7/8 [K12302]
SLC17A7 (142025311): MFS transporter, ACS family, solute carrier family 17 (sodium-dependent inorganic phosphate cotransporter), member 6/7/8 [K12302]
SLC5A7 (142006542): solute carrier family 5 (high affinity choline transporter), member 7 [K14387]
142006852: solute carrier family 5 (high affinity choline transporter), member 7 [K14387]
SLC18A3 (142015822): MFS transporter, DHA1 family, solute carrier family 18 (vesicular acetylcholine transporter), member A3 [K14636]
142010691: solute carrier family 32 (vesicular inhibitory amino acid transporter) [K15015]
SLC32A1 (142022307): solute carrier family 32 (vesicular inhibitory amino acid transporter) [K15015]
PDYN (142022313): proenkephalin B (prodynorphin) [K15840]
PRKCB (142021842): (RefSeq) protein kinase C beta type isoform X1 [K19662; EC 2.7.11.13]
PRKCG (142024216): (RefSeq) protein kinase C gamma type isoform X1 [K19663; EC 2.7.11.13]
